Pathway: Lysine biosynthesis - Microbispora hainanensis
KEGG pathway mhai00300
Organism: Microbispora hainanensis (Prokaryotes > Bacteria > Actinomycetota > Microbispora)
Genes are placed on KEGG's reference pathway by orthology. The organism may not use every step.
Class: Metabolism > Amino acid metabolism

[Lysine biosynthesis, succinyl-DAP pathway, aspartate => lysine (module M00016, complete in this genome)]
1) L-Aspartate => 4-Phospho-L-aspartate. ATP + L-Aspartate <=> ADP + 4-Phospho-L-aspartate (R00480, EC 2.7.2.4). Catalysed by aspartate kinase: OHB01_09545.
2) 4-Phospho-L-aspartate => L-Aspartate 4-semialdehyde. L-Aspartate 4-semialdehyde + Orthophosphate + NADP+ <=> 4-Phospho-L-aspartate + NADPH + H+ (R02291, EC 1.2.1.11). Catalysed by aspartate-semialdehyde dehydrogenase: OHB01_09540.
3) L-Aspartate 4-semialdehyde => (2S,4S)-4-Hydroxy-2,3,4,5-tetrahydrodipicolinate. L-Aspartate 4-semialdehyde + Pyruvate <=> (2S,4S)-4-Hydroxy-2,3,4,5-tetrahydrodipicolinate + H2O (R10147, EC 4.3.3.7). Catalysed by 4-hydroxy-tetrahydrodipicolinate synthase: OHB01_18655, OHB01_21395, dapA (OHB01_21475).
4) (2S,4S)-4-Hydroxy-2,3,4,5-tetrahydrodipicolinate => 2,3,4,5-Tetrahydrodipicolinate. 2,3,4,5-Tetrahydrodipicolinate + NAD+ + H2O <=> (2S,4S)-4-Hydroxy-2,3,4,5-tetrahydrodipicolinate + NADH + H+ (R04198, EC 1.17.1.8). Catalysed by 4-hydroxy-tetrahydrodipicolinate reductase: dapB (OHB01_21320). Alternatively: 2,3,4,5-Tetrahydrodipicolinate + NADP+ + H2O <=> (2S,4S)-4-Hydroxy-2,3,4,5-tetrahydrodipicolinate + NADPH + H+ (R04199, EC 1.17.1.8). Catalysed by 4-hydroxy-tetrahydrodipicolinate reductase: dapB.
5) 2,3,4,5-Tetrahydrodipicolinate => N-Succinyl-2-L-amino-6-oxoheptanedioate. Succinyl-CoA + 2,3,4,5-Tetrahydrodipicolinate + H2O <=> CoA + N-Succinyl-2-L-amino-6-oxoheptanedioate (R04365, EC 2.3.1.117). Catalysed by 2,3,4,5-tetrahydropyridine-2,6-dicarboxylate N-succinyltransferase: dapD (OHB01_01435).
6) N-Succinyl-2-L-amino-6-oxoheptanedioate <=> N-Succinyl-LL-2,6-diaminoheptanedioate. N-Succinyl-LL-2,6-diaminoheptanedioate + 2-Oxoglutarate <=> N-Succinyl-2-L-amino-6-oxoheptanedioate + L-Glutamate (R04475, EC 2.6.1.17). Catalysed by acetylornithine/N-succinyldiaminopimelate aminotransferase: OHB01_34940; N-succinyldiaminopimelate aminotransferase: OHB01_37325.
7) N-Succinyl-LL-2,6-diaminoheptanedioate => LL-2,6-Diaminoheptanedioate. N-Succinyl-LL-2,6-diaminoheptanedioate + H2O <=> Succinate + LL-2,6-Diaminoheptanedioate (R02734, EC 3.5.1.18). Catalysed by succinyl-diaminopimelate desuccinylase: dapE (OHB01_04505), OHB01_35760.
8) LL-2,6-Diaminoheptanedioate <=> meso-2,6-Diaminoheptanedioate (R02735, EC 5.1.1.7). Catalysed by diaminopimelate epimerase: dapF (OHB01_21875).
9) meso-2,6-Diaminoheptanedioate => L-Lysine. meso-2,6-Diaminoheptanedioate <=> L-Lysine + CO2 (R00451, EC 4.1.1.20). Catalysed by diaminopimelate decarboxylase: OHB01_01340, OHB01_04155, lysA (OHB01_19760), lysA (OHB01_32755).

[Further reactions]
* 2-Oxoadipate <=> L-2-Aminoadipate. L-2-Aminoadipate + 2-Oxoglutarate <=> 2-Oxoadipate + L-Glutamate (R01939, EC 2.6.1.39). Catalysed by 2-aminoadipate transaminase: OHB01_09895.
* meso-2,6-Diaminoheptanedioate => UDP-N-acetylmuramoyl-L-alanyl-gamma-D-glutamyl-meso-2,6-diaminopimelate. ATP + UDP-N-acetylmuramoyl-L-alanyl-D-glutamate + meso-2,6-Diaminoheptanedioate <=> ADP + Orthophosphate + UDP-N-acetylmuramoyl-L-alanyl-gamma-D-glutamyl-meso-2,6-diaminopimelate (R02788, EC 6.3.2.13). Catalysed by UDP-N-acetylmuramoyl-L-alanyl-D-glutamate--2,6-diaminopimelate ligase: OHB01_24190.
* UDP-N-acetylmuramoyl-L-alanyl-gamma-D-glutamyl-meso-2,6-diaminopimelate => UDP-N-acetylmuramoyl-L-alanyl-D-glutamyl-6-carboxy-L-lysyl-D-alanyl-D-alanine. ATP + UDP-N-acetylmuramoyl-L-alanyl-gamma-D-glutamyl-meso-2,6-diaminopimelate + D-Alanyl-D-alanine <=> ADP + Orthophosphate + UDP-N-acetylmuramoyl-L-alanyl-D-glutamyl-6-carboxy-L-lysyl-D-alanyl-D-alanine (R04617, EC 6.3.2.10). Catalysed by UDP-N-acetylmuramoyl-tripeptide--D-alanyl-D-alanine ligase: OHB01_24195.
* L-Homoserine <=> L-Aspartate 4-semialdehyde. L-Homoserine + NAD+ <=> L-Aspartate 4-semialdehyde + NADH + H+ (R01773, EC 1.1.1.3). Catalysed by homoserine dehydrogenase: OHB01_19765.
* L-Homoserine <=> L-Aspartate 4-semialdehyde. L-Homoserine + NADP+ <=> L-Aspartate 4-semialdehyde + NADPH + H+ (R01775, EC 1.1.1.3). Catalysed by homoserine dehydrogenase: OHB01_19765.

[Modules complete in this genome]
* Lysine biosynthesis, succinyl-DAP pathway, aspartate => lysine (M00016)
